Alanine and Aspartate Metabolism in Sphingomonas jaspsi DSM 18422
Subsystem of EMBL GEMs Sphingomonas jaspsi DSM 18422, a genome-scale metabolic model of Sphingomonas jaspsi DSM 18422. It holds 6 reactions and 7 genes.
The model file names no subsystems; reactions are grouped by the subsystem or pathway that their identifiers have in BiGG, VMH, KEGG or MetaCyc, so a group may be only a fragment of its pathway.

1. Alanine racemase, EC 5.1.1.1
   L-Alanine <-> D-Alanine  (cytosol)
   Genes: WP_037499920.1

2. L-alanine transaminase, EC 2.6.1.2
   2-Oxoglutarate + L-Alanine <-> L-Glutamate + Pyruvate  (cytosol)
   Genes: WP_037497941.1

3. Aspartate transaminase, EC 2.6.1.1
   2-Oxoglutarate + L-Aspartate <-> L-Glutamate + Oxaloacetate  (cytosol)
   Genes: WP_051504396.1

4. L-asparaginase, EC 3.5.1.38
   L-Asparagine + H2O -> L-Aspartate + Ammonium  (cytosol)
   Genes: WP_037498441.1

5. Asparagine synthase (glutamine-hydrolysing), EC 6.3.5.4
   L-Aspartate + ATP + L-Glutamine + H2O -> AMP + L-Asparagine + L-Glutamate + H+ + Diphosphate  (cytosol)
   Genes: WP_037501096.1 or WP_037501138.1

6. L-aspartate oxidase, EC 1.4.3.2
   L-Aspartate + H2O + O2 -> Hydrogen peroxide + Ammonium + Oxaloacetate  (cytosol)
   Genes: WP_037498770.1